Lysine metabolism in Streptomyces thermoautotrophicus UBT1
Subsystem of EMBL GEMs Streptomyces thermoautotrophicus UBT1, a genome-scale metabolic model of Streptomyces thermoautotrophicus UBT1. It holds 6 reactions and 6 genes.
The model file names no subsystems; reactions are grouped by the subsystem or pathway that their identifiers have in BiGG, VMH, KEGG or MetaCyc, so a group may be only a fragment of its pathway.

1. Lysine oxygenase, EC 1.13.12.2
   L-Lysine + O2 → CO2 + H+ + H2O + 5-Aminopentanamide  (cytosol)
   Genes: WP_066886724.1

2. APENTAMAH, EC 3.5.1.30
   H2O + 5-Aminopentanamide → 5-Aminopentanoate + Ammonia  (cytosol)
   Genes: WP_066886514.1

3. 5-aminopentanoate:2-oxoglutarate aminotransferase, EC 2.6.1.48
   2-Oxoglutarate + 5-Aminopentanoate ⇌ L-Glutamate + 5-Oxopentanoate  (cytosol)
   Genes: WP_066884839.1

4. Glutarate-semialdehyde:NAD+ oxidoreductase, EC 1.2.1.20
   H2O + NAD+ + 5-Oxopentanoate → 2 H+ + NADH + Glutarate  (cytosol)
   Genes: WP_066885227.1 or WP_067069324.1

5. Glutaryl-CoA synthetase, EC 6.2.1.6
   ATP + CoA + Glutarate → ADP + Phosphate + Glutaryl-CoA  (cytosol)

6. Glutaryl-CoA dehydrogenase (citosol), EC 1.3.99.7
   FAD + H+ + Glutaryl-CoA → Crotonoyl-CoA + CO2 + FADH2  (cytosol)
   Genes: WP_066892548.1

Genes: WP_066886514.1, WP_066884839.1, WP_066892548.1, WP_066886724.1, WP_066885227.1, WP_067069324.1